Oxidoreductases: acting on other nitrogenous compounds as donors (EC 1.7) in the metabolic network rhea_XANOR of Xanthomonas oryzae pv. oryzae (strain KACC10331 / KXO85)

- preQ1 synthase: 7-aminomethyl-7-carbaguanine + 2 NADP(+) <=> 2 NADPH + 3 H(+) + 7-cyano-7-carbaguanine [generic compartment 1]. Genes: XOO4185. EC 1.7.1.13
- FMN-dependent NADH-azoreductase: 2-(4-dimethylaminophenyl)diazenylbenzoate + 2 NADH + 2 H(+) <=> 2 NAD(+) + anthranilate + N,N-dimethyl-1,4-phenylenediamine [generic compartment 1]. Genes: XOO2123. EC 1.7.1.17
